A KEGG organism pathway
Organism: Puntigrus tetrazona (Sumatra barb) (Eukaryotes > Animals > Fishes > Cypriniformes)
Derived from the reference map by orthology, which does not show that the pathway is active here.

## Reaction sequence 1
1. Pyruvate + Thiamin diphosphate => 2-(alpha-Hydroxyethyl)thiamine diphosphate. Pyruvate + Thiamin diphosphate <=> 2-(alpha-Hydroxyethyl)thiamine diphosphate + CO2 (R00014, EC 1.2.4.1). Catalysed by pyruvate dehydrogenase E1 component subunit alpha: pdha1b (122329562), pdha1a (122344744); pyruvate dehydrogenase E1 component subunit beta: pdhb (122327405).
2. 2-(alpha-Hydroxyethyl)thiamine diphosphate + Enzyme N6-(lipoyl)lysine <=> [Dihydrolipoyllysine-residue acetyltransferase] S-acetyldihydrolipoyllysine + Thiamin diphosphate (R03270, EC 1.2.4.1). Catalysed by pyruvate dehydrogenase E1 component subunit alpha: pdha1b, pdha1a; pyruvate dehydrogenase E1 component subunit beta: pdhb.
3. [Dihydrolipoyllysine-residue acetyltransferase] S-acetyldihydrolipoyllysine => Acetyl-CoA + Enzyme N6-(dihydrolipoyl)lysine. Acetyl-CoA + Enzyme N6-(dihydrolipoyl)lysine <=> CoA + [Dihydrolipoyllysine-residue acetyltransferase] S-acetyldihydrolipoyllysine (R02569, EC 2.3.1.12). Catalysed by pyruvate dehydrogenase E2 component (dihydrolipoyllysine-residue acetyltransferase): 122326102.
Alternative to steps 1-3: Pyruvate => Acetyl-CoA. Pyruvate + CoA + NAD+ <=> Acetyl-CoA + CO2 + NADH + H+ (R00209, EC 1.2.1.104). Catalysed by pyruvate dehydrogenase E1 component subunit alpha: pdha1b, pdha1a; pyruvate dehydrogenase E1 component subunit beta: pdhb; dihydrolipoyl dehydrogenase: dldh (122331108); pyruvate dehydrogenase E2 component (dihydrolipoyllysine-residue acetyltransferase): 122326102.
4. Enzyme N6-(dihydrolipoyl)lysine <=> Enzyme N6-(lipoyl)lysine. Enzyme N6-(dihydrolipoyl)lysine + NAD+ <=> Enzyme N6-(lipoyl)lysine + NADH + H+ (R07618, EC 1.8.1.4). Catalysed by dihydrolipoyl dehydrogenase: dldh.

## Reaction sequence 2
1. Glycine + Lipoylprotein <=> [Protein]-S8-aminomethyldihydrolipoyllysine + CO2 (R03425, EC 1.4.4.2). Catalysed by glycine cleavage system P protein (glycine dehydrogenase): gldc (122345283).
2. [Protein]-S8-aminomethyldihydrolipoyllysine + Tetrahydrofolate <=> Dihydrolipoylprotein + 5,10-Methylenetetrahydrofolate + Ammonia (R04125, EC 2.1.2.10). Catalysed by glycine cleavage system T protein (aminomethyltransferase): amt (122350396).
3. Dihydrolipoylprotein <=> Lipoylprotein. Dihydrolipoylprotein + NAD+ <=> Lipoylprotein + NADH + H+ (R03815, EC 1.8.1.4). Catalysed by dihydrolipoyl dehydrogenase: dldh.
4. From the substrate of step 2: Glycine + Tetrahydrofolate => Ammonia + 5,10-Methylenetetrahydrofolate. Glycine + Tetrahydrofolate + NAD+ <=> 5,10-Methylenetetrahydrofolate + Ammonia + CO2 + NADH + H+ (R01221, EC 1.4.1.27). Catalysed by glycine cleavage system P protein (glycine dehydrogenase): gldc; dihydrolipoyl dehydrogenase: dldh; glycine cleavage system T protein (aminomethyltransferase): amt; glycine cleavage system H protein: gcsha (122323164), gcshb (122348734).

## Reaction sequence 3
1. Octanoyl-[acp] => [Glycine cleavage system H]-N6-octanoyl-L-lysine. Octanoyl-[acp] + Glycine cleavage system H <=> [Glycine cleavage system H]-N6-octanoyl-L-lysine + Acyl-carrier protein (R12428, EC 2.3.1.181). Catalysed by lipoyl(octanoyl) transferase 2: lipt2 (122358483).
2. [Glycine cleavage system H]-N6-octanoyl-L-lysine => Dihydrolipoylprotein. [Glycine cleavage system H]-N6-octanoyl-L-lysine + [Fe-S] cluster scaffold protein carrying a [4Fe-4S]2+ cluster + 2 S-Adenosyl-L-methionine + 2 Reduced [2Fe-2S] ferredoxin + 8 H+ <=> Dihydrolipoylprotein + [Fe-S] cluster scaffold protein + 2 Hydrogen sulfide + 4 Fe2+ + 2 L-Methionine + 2 5'-Deoxyadenosine + 2 Oxidized [2Fe-2S] ferredoxin (R12424, EC 2.8.1.8). Catalysed by lipoyl synthase: lias (122348427).
3. Dihydrolipoylprotein => Enzyme N6-(dihydrolipoyl)lysine. Dihydrolipoylprotein + Lipoyl-carrier protein E2 <=> Glycine cleavage system H + Enzyme N6-(dihydrolipoyl)lysine (R12432, EC 2.3.1.204). Catalysed by lipoyltransferase 1: lipt1 (122341405).

## Reaction sequence 4
1. Octanoyl-[acp] => [Lipoyl-carrier protein E2]-N6-octanoyl-L-lysine. Octanoyl-[acp] + Lipoyl-carrier protein E2 <=> [Lipoyl-carrier protein E2]-N6-octanoyl-L-lysine + Acyl-carrier protein (R12427, EC 2.3.1.181). Catalysed by lipoyltransferase 1: lipt1.
2. [Lipoyl-carrier protein E2]-N6-octanoyl-L-lysine => Enzyme N6-(dihydrolipoyl)lysine. [Lipoyl-carrier protein E2]-N6-octanoyl-L-lysine + [Fe-S] cluster scaffold protein carrying a [4Fe-4S]2+ cluster + 2 S-Adenosyl-L-methionine + 2 Reduced [2Fe-2S] ferredoxin + 8 H+ <=> Enzyme N6-(dihydrolipoyl)lysine + [Fe-S] cluster scaffold protein + 2 Hydrogen sulfide + 4 Fe2+ + 2 L-Methionine + 2 5'-Deoxyadenosine + 2 Oxidized [2Fe-2S] ferredoxin (R12423, EC 2.8.1.8). Catalysed by lipoyl synthase: lias.
3. From the substrate of step 1: Octanoyl-[acp] => [Glycine cleavage system H]-N6-octanoyl-L-lysine. Reaction R12428 (lipt2), as in step 1 of reaction sequence 3.
4. [Glycine cleavage system H]-N6-octanoyl-L-lysine => Dihydrolipoylprotein. Reaction R12424 (lias), as in step 2 of reaction sequence 3.

## Further reactions
Links Enzyme N6-(dihydrolipoyl)lysine + 2-Methylpropanoyl-CoA and [Dihydrolipoyllysine-residue (2-methylpropanoyl)transferase] S-(2-methylpropanoyl)dihydrolipoyllysine. 2-Methylpropanoyl-CoA + Enzyme N6-(dihydrolipoyl)lysine <=> CoA + [Dihydrolipoyllysine-residue (2-methylpropanoyl)transferase] S-(2-methylpropanoyl)dihydrolipoyllysine (R02662, EC 2.3.1.168). Catalysed by 2-oxoisovalerate dehydrogenase E2 component (dihydrolipoyl transacylase): dbt (122327671), 122361145.
Links Enzyme N6-(dihydrolipoyl)lysine + (S)-2-Methylbutanoyl-CoA and [Dihydrolipoyllysine-residue (2-methylpropanoyl)transferase] S-(2-methylbutanoyl)dihydrolipoyllysine. (S)-2-Methylbutanoyl-CoA + Enzyme N6-(dihydrolipoyl)lysine <=> CoA + [Dihydrolipoyllysine-residue (2-methylpropanoyl)transferase] S-(2-methylbutanoyl)dihydrolipoyllysine (R03174, EC 2.3.1.168). Catalysed by 2-oxoisovalerate dehydrogenase E2 component (dihydrolipoyl transacylase): dbt, 122361145.
Links Enzyme N6-(dihydrolipoyl)lysine + 3-Methylbutanoyl-CoA and [Dihydrolipoyllysine-residue (2-methylpropanoyl)transferase] S-(3-methylbutanoyl)dihydrolipoyllysine. 3-Methylbutanoyl-CoA + Enzyme N6-(dihydrolipoyl)lysine <=> CoA + [Dihydrolipoyllysine-residue (2-methylpropanoyl)transferase] S-(3-methylbutanoyl)dihydrolipoyllysine (R04097, EC 2.3.1.168). Catalysed by 2-oxoisovalerate dehydrogenase E2 component (dihydrolipoyl transacylase): dbt, 122361145.
2-Oxoglutarate + Thiamin diphosphate => 3-Carboxy-1-hydroxypropyl-ThPP. 2-Oxoglutarate + Thiamin diphosphate <=> 3-Carboxy-1-hydroxypropyl-ThPP + CO2 (R00621, EC 1.2.4.2). Catalysed by 2-oxoglutarate dehydrogenase E1 component: ogdhb (122333773), ogdha (122350558), ogdhl (122356065).
3-Carboxy-1-hydroxypropyl-ThPP + Enzyme N6-(lipoyl)lysine <=> [Dihydrolipoyllysine-residue succinyltransferase] S-succinyldihydrolipoyllysine + Thiamin diphosphate (R03316, EC 1.2.4.2). Catalysed by 2-oxoglutarate dehydrogenase E1 component: ogdhb, ogdha, ogdhl.
Links Thiamin diphosphate + 3-Methyl-2-oxobutanoic acid and 2-Methyl-1-hydroxypropyl-ThPP. 3-Methyl-2-oxobutanoic acid + Thiamin diphosphate <=> 2-Methyl-1-hydroxypropyl-ThPP + CO2 (R07599, EC 1.2.4.4). Catalysed by 2-oxoisovalerate dehydrogenase E1 component subunit alpha: bckdha (122322970); 2-oxoisovalerate dehydrogenase E1 component subunit beta: bckdhb (122360239).
Links 2-Methyl-1-hydroxypropyl-ThPP + Enzyme N6-(lipoyl)lysine and Thiamin diphosphate + [Dihydrolipoyllysine-residue (2-methylpropanoyl)transferase] S-(2-methylpropanoyl)dihydrolipoyllysine. 2-Methyl-1-hydroxypropyl-ThPP + Enzyme N6-(lipoyl)lysine <=> [Dihydrolipoyllysine-residue (2-methylpropanoyl)transferase] S-(2-methylpropanoyl)dihydrolipoyllysine + Thiamin diphosphate (R07600, EC 1.2.4.4). Catalysed by 2-oxoisovalerate dehydrogenase E1 component subunit alpha: bckdha; 2-oxoisovalerate dehydrogenase E1 component subunit beta: bckdhb.
Links Thiamin diphosphate + 4-Methyl-2-oxopentanoate and 3-Methyl-1-hydroxybutyl-ThPP. 4-Methyl-2-oxopentanoate + Thiamin diphosphate <=> 3-Methyl-1-hydroxybutyl-ThPP + CO2 (R07601, EC 1.2.4.4). Catalysed by 2-oxoisovalerate dehydrogenase E1 component subunit alpha: bckdha; 2-oxoisovalerate dehydrogenase E1 component subunit beta: bckdhb.
Links 3-Methyl-1-hydroxybutyl-ThPP + Enzyme N6-(lipoyl)lysine and Thiamin diphosphate + [Dihydrolipoyllysine-residue (2-methylpropanoyl)transferase] S-(3-methylbutanoyl)dihydrolipoyllysine. 3-Methyl-1-hydroxybutyl-ThPP + Enzyme N6-(lipoyl)lysine <=> [Dihydrolipoyllysine-residue (2-methylpropanoyl)transferase] S-(3-methylbutanoyl)dihydrolipoyllysine + Thiamin diphosphate (R07602, EC 1.2.4.4). Catalysed by 2-oxoisovalerate dehydrogenase E1 component subunit alpha: bckdha; 2-oxoisovalerate dehydrogenase E1 component subunit beta: bckdhb.
Links Thiamin diphosphate + (S)-3-Methyl-2-oxopentanoic acid and 2-Methyl-1-hydroxybutyl-ThPP. (S)-3-Methyl-2-oxopentanoic acid + Thiamin diphosphate <=> 2-Methyl-1-hydroxybutyl-ThPP + CO2 (R07603, EC 1.2.4.4). Catalysed by 2-oxoisovalerate dehydrogenase E1 component subunit alpha: bckdha; 2-oxoisovalerate dehydrogenase E1 component subunit beta: bckdhb.
Links 2-Methyl-1-hydroxybutyl-ThPP + Enzyme N6-(lipoyl)lysine and Thiamin diphosphate + [Dihydrolipoyllysine-residue (2-methylpropanoyl)transferase] S-(2-methylbutanoyl)dihydrolipoyllysine. 2-Methyl-1-hydroxybutyl-ThPP + Enzyme N6-(lipoyl)lysine <=> [Dihydrolipoyllysine-residue (2-methylpropanoyl)transferase] S-(2-methylbutanoyl)dihydrolipoyllysine + Thiamin diphosphate (R07604, EC 1.2.4.4). Catalysed by 2-oxoisovalerate dehydrogenase E1 component subunit alpha: bckdha; 2-oxoisovalerate dehydrogenase E1 component subunit beta: bckdhb.
Thiamin diphosphate + 2-Oxoadipate => 4-Carboxy-1-hydroxybutyryl-ThPP. 2-Oxoadipate + Thiamin diphosphate <=> 4-Carboxy-1-hydroxybutyryl-ThPP + CO2 (R13166, EC 1.2.4.-). Catalysed by 2-oxoadipate dehydrogenase E1 component: dhtkd1 (122331000).
4-Carboxy-1-hydroxybutyryl-ThPP + Enzyme N6-(lipoyl)lysine <=> [Dihydrolipoyllysine-residue succinyltransferase] S-glutaryldihydrolipoyllysine + Thiamin diphosphate (R13167, EC 1.2.4.-). Catalysed by 2-oxoadipate dehydrogenase E1 component: dhtkd1.
[Dihydrolipoyllysine-residue succinyltransferase] S-glutaryldihydrolipoyllysine => Enzyme N6-(dihydrolipoyl)lysine + Glutaryl-CoA. Glutaryl-CoA + Enzyme N6-(dihydrolipoyl)lysine <=> CoA + [Dihydrolipoyllysine-residue succinyltransferase] S-glutaryldihydrolipoyllysine (R02571, EC 2.3.1.61). Catalysed by 2-oxoglutarate dehydrogenase E2 component (dihydrolipoamide succinyltransferase): dlst (122361891).
[Dihydrolipoyllysine-residue succinyltransferase] S-succinyldihydrolipoyllysine => Succinyl-CoA + Enzyme N6-(dihydrolipoyl)lysine. Succinyl-CoA + Enzyme N6-(dihydrolipoyl)lysine <=> CoA + [Dihydrolipoyllysine-residue succinyltransferase] S-succinyldihydrolipoyllysine (R02570, EC 2.3.1.61). Catalysed by 2-oxoglutarate dehydrogenase E2 component (dihydrolipoamide succinyltransferase): dlst.
Lipoyl-AMP => Enzyme N6-(lipoyl)lysine. Lipoyl-AMP + Lipoyl-carrier protein E2 <=> Enzyme N6-(lipoyl)lysine + AMP (R12450). Catalysed by lipoyltransferase 1: lipt1.

The pathway described above: Lipoic acid metabolism - Puntigrus tetrazona (Sumatra barb)
KEGG pathway ptet00785
Class: Metabolism > Metabolism of cofactors and vitamins

## Modules complete in this genome
Glycine cleavage system (M00621)
Pyruvate oxidation, pyruvate => acetyl-CoA (M00307)
Lipoic acid biosynthesis, eukaryotes, octanoyl-ACP => dihydrolipoyl-H (M00882)
Lipoic acid biosynthesis, animals and bacteria, octanoyl-ACP => dihydrolipoyl-H => dihydrolipoyl-E2 (M00883)
